Pantothenate and CoA biosynthesis in Methanosarcina lacustris Z-7289
Subsystem of KBase model GCF_000970265.1, a genome-scale metabolic model of Methanosarcina lacustris Z-7289. It holds 10 reactions and 6 genes.
The model file names no subsystems; reactions are grouped by the subsystem or pathway that their identifiers have in BiGG, VMH, KEGG or MetaCyc, so a group may be only a fragment of its pathway.

- ATP + PAN ⇌ ADP + H+ + 4-phosphopantothenate in the cytosol. ATP:pantothenate 4'-phosphotransferase (EC 2.7.1.33), encoded by MSLAZ_RS04065. KEGG R03018.
- CTP + L-Cysteine + 4-phosphopantothenate → PPi + CMP + 2 H+ + (R)-4'-Phosphopantothenoyl-L-cysteine in the cytosol. (R)-4'-Phosphopantothenate:L-cysteine ligase (EC 6.3.2.5), encoded by coaBC. KEGG R04231.
- H+ + (R)-4'-Phosphopantothenoyl-L-cysteine → CO2 + Phosphopantetheine in the cytosol. N-[(R)-4'-Phosphopantothenoyl]-L-cysteine carboxy-lyase (EC 4.1.1.36), encoded by coaBC. KEGG R03269.
- ATP + Phosphopantetheine ⇌ PPi + Dephospho-CoA in the cytosol. ATP:pantetheine-4'-phosphate adenylyltransferase (EC 2.7.7.3), encoded by MSLAZ_RS12710. KEGG R03035.
- ATP + Dephospho-CoA → ADP + CoA + H+ in the cytosol. ATP:dephospho-CoA 3'-phosphotransferase (EC 2.7.1.24), encoded by MSLAZ_RS00010. KEGG R00130.
- ATP + L-Cysteine + 4-phosphopantothenate → PPi + AMP + 2 H+ + (R)-4'-Phosphopantothenoyl-L-cysteine in the cytosol. (R)-4'-Phosphopantothenate:L-cysteine ligase (EC 6.3.2.5, 6.3.2.51), encoded by coaBC. KEGG R04230.
- NADP + Pantoate ⇌ NADPH + H+ + 2-Dehydropantoate in the cytosol. (R)-Pantoate:NADP+ 2-oxidoreductase (EC 1.1.1.169), encoded by ilvC. KEGG R02472.
- NADPH + H+ + ALCTT ⇌ NADP + 2,3-Dihydroxy-isovalerate in the cytosol. 2,3-Dihydroxy-3-methylbutanoate:NADP+ oxidoreductase (isomerizing) (EC 1.1.1.86), encoded by ilvC. KEGG R03051.
- 2,3-Dihydroxy-isovalerate → H2O + 3-Methyl-2-oxobutanoate in the cytosol. 2,3-Dihydroxy-3-methylbutanoate hydro-lyase (EC 4.2.1.9), encoded by ilvD. KEGG R01209.
- CoA + apo-ACP → Adenosine 3-5-bisphosphate + ACP in the cytosol. CoA:apo-[acyl-carrier-protein] pantetheinephosphotransferase (EC 2.7.8.-, 2.7.8.7), no gene assigned. KEGG R01625.

Genes: coaBC, ilvD, MSLAZ_RS00010, MSLAZ_RS12710, MSLAZ_RS04065, ilvC